Gluconeogenesis in Metabacillus lacus

Class: Carbohydrate biosynthesis. Proteins placed by automatic annotation (unreviewed entries).

Member: glucose-6-phosphate isomerase (EC 5.3.1.9). Genes: pgi (GJU40_13320, A0A7X2J1U9)
  alpha-D-glucose 6-phosphate = beta-D-fructose 6-phosphate [RHEA:11816]
Member: triose-phosphate isomerase (EC 5.3.1.1). Genes: tpiA (GJU40_09140, A0A7X2IYV4)
  D-glyceraldehyde 3-phosphate = dihydroxyacetone phosphate [RHEA:18585]
Member: phosphoenolpyruvate carboxykinase (ATP) (EC 4.1.1.49). Genes: pckA (GJU40_09510, A0A7X2IZ84)
  oxaloacetate + ATP = phosphoenolpyruvate + ADP + CO2 [RHEA:18617]
Member: L-serine ammonia-lyase (EC 4.3.1.17). Genes: sdaAB (GJU40_00040, A0A7X2IVV2)
  L-serine = pyruvate + NH4(+) [RHEA:19169]
